# Two-component system - Streptococcus ratti
KEGG pathway srat02020
Organism: Streptococcus ratti (Prokaryotes > Bacteria > Bacilli > Streptococcus)
Projected from a reference pathway through KEGG orthologs, so not all of it need apply to this organism.
Class: Environmental Information Processing > Signal transduction

Interactions and regulation (reference wiring, genes placed by orthology):
* Orthophosphate is linked to FY406_03635 [senX3] (relation type not given).
* Bacitracin/Ramoplanin A2/Vancomycin is linked to FY406_05670 [liaS] (relation type not given).
* FY406_05670 [liaS] activates FY406_05675 [liaR] by phosphorylation.
* FY406_05675 [liaR] induces expression of FY406_05670 [liaS] and FY406_05675 [liaR].
* FY406_00205 [desK] activates FY406_00200 [desR] by phosphorylation.
* vicK activates FY406_00065 [vicR] by phosphorylation.
* FY406_00065 [vicR] induces expression of FY406_08205 [gtfB_C_D]/FY406_08815 [gtfB_C_D].
* Bacitracin is linked to the complex of FY406_08805 [braE] + FY406_08810 [braD] (relation type not given).
* FY406_08305 [ciaH]/FY406_09165 [ciaH] inhibits FY406_09170 [ciaR].
* FY406_09170 [ciaR] induces expression of FY406_09170 [ciaR] and FY406_08305 [ciaH]/FY406_09165 [ciaH].
* FY406_00530 [nisK] activates FY406_00535 [nisR] by phosphorylation.
* FY406_00535 [nisR] induces expression of FY406_00530 [nisK], FY406_00535 [nisR], FY406_00550 [nisF], FY406_00545 [nisE] and FY406_00540 [nisG].
* FY406_00860 [lytS] activates FY406_00865 [lytT] by phosphorylation.
* FY406_00865 [lytT] induces expression of FY406_00870 [lrgA] and lrgB.
* FY406_08805 [braE] activates FY406_08795 [braS].
* FY406_08795 [braS] activates FY406_08800 [braR] by phosphorylation.
* FY406_08800 [braR] induces expression of FY406_08810 [braD] and FY406_08805 [braE].

Genes:
* FY406_03635: two-component sensor histidine kinase [K07768; EC 2.7.13.3]
* pstS (FY406_09210): phosphate ABC transporter substrate-binding protein PstS family protein [K02040]
* FY406_02795: PDZ domain-containing protein [K04771; EC 3.4.21.107]
* vicK (FY406_00060): cell wall metabolism sensor histidine kinase VicK [K07652; EC 2.7.13.3]
* FY406_00065: response regulator transcription factor [K07668]
* FY406_08205: glucosyltransferase [K00689; EC 2.4.1.5]
* FY406_08815: glucosyltransferase [K00689; EC 2.4.1.5]
* dnaA (FY406_02805): chromosomal replication initiator protein DnaA [K02313]
* FY406_08805: ABC transporter permease [K19084]
* FY406_08810: ABC transporter ATP-binding protein [K19083]
* FY406_08795: HAMP domain-containing histidine kinase [K19081; EC 2.7.13.3]
* FY406_08800: response regulator transcription factor [K19082]
* dltA (FY406_07625): D-alanine--poly(phosphoribitol) ligase subunit DltA [K03367; EC 6.1.1.13]
* dltB (FY406_07630): D-alanyl-lipoteichoic acid biosynthesis protein DltB [K03739]
* dltC (FY406_07635): D-alanine--poly(phosphoribitol) ligase subunit DltC [K14188; EC 6.1.1.13]
* dltD (FY406_07640): D-alanyl-lipoteichoic acid biosynthesis protein DltD [K03740]
* FY406_08305: HAMP domain-containing histidine kinase [K14982; EC 2.7.13.3]
* FY406_09165: HAMP domain-containing histidine kinase [K14982; EC 2.7.13.3]
* FY406_09170: response regulator transcription factor [K14983]
* FY406_00720: YSIRK-type signal peptide-containing protein [K07260; EC 3.4.17.14]
* FY406_03725: D-alanyl-D-alanine carboxypeptidase family protein [K07260; EC 3.4.17.14]
* FY406_07565: vancomycin resistance protein [K18346]
* FY406_04450: response regulator transcription factor [K18941]
* FY406_00530: HAMP domain-containing histidine kinase [K20487; EC 2.7.13.3]
* FY406_00535: response regulator transcription factor [K20488]
* FY406_00550: lantibiotic protection ABC transporter ATP-binding protein [K20490]
* FY406_00545: lantibiotic immunity ABC transporter MutE/EpiE family permease subunit [K20491]
* FY406_00540: lantibiotic immunity ABC transporter MutG family permease subunit [K20492]
* citC (FY406_08790): [citrate (pro-3S)-lyase] ligase [K01910; EC 6.2.1.22]
* citD (FY406_08750): citrate lyase acyl carrier protein [K01646]
* citE (FY406_08745): citrate (pro-3S)-lyase subunit beta [K01644; EC 4.1.3.34]
* citF (FY406_08740): citrate lyase subunit alpha [K01643; EC 2.8.3.10]
* citX (FY406_08735): citrate lyase holo-[acyl-carrier protein] synthase [K05964; EC 2.7.7.61]
* citG (FY406_08780): triphosphoribosyl-dephospho-CoA synthase CitG [K05966; EC 2.4.2.52]
* FY406_00860: sensor protein LytS [K07704; EC 2.7.13.3]
* FY406_00865: response regulator [K07705]
* FY406_00870: murein hydrolase transporter LrgA [K05338]
* lrgB (FY406_00875): antiholin-like protein LrgB [K05339]
* FY406_04075: sigma-70 family RNA polymerase sigma factor [K12296]
* FY406_02860: serine hydrolase [K01467; EC 3.5.2.6]
* FY406_00205: sensor histidine kinase [K07778; EC 2.7.13.3]
* FY406_00200: response regulator transcription factor [K07693]
* FY406_05670: sensor histidine kinase [K11617; EC 2.7.13.3]
* FY406_05675: response regulator transcription factor [K11618]
* FY406_06235: P-II family nitrogen regulator [K04751]
* glnA (FY406_01285): type I glutamate--ammonia ligase [K01915; EC 6.3.1.2]
* FY406_03185: low molecular weight phosphotyrosine protein phosphatase [K25307; EC 3.1.3.48]
* FY406_09975: UDP-N-acetylglucosamine 2-epimerase (non-hydrolyzing) [K01791; EC 5.1.3.14]
